Vesicle trafficking > multi-pathway trafficking regulation > clathrin coated vesicle (CCV) machinery > clathrin triskelion structure > heavy chain
Solanum lycopersicum, MapMan bin assignment (MapMan store resource 539)

Identifier: 22.5.1.1.1
Parent bin: Vesicle trafficking > multi-pathway trafficking regulation > clathrin coated vesicle (CCV) machinery > clathrin triskelion structure

Genes assigned to this bin (3):
- LOC101250125 (clathrin heavy chain 1)
- LOC101259158 (clathrin heavy chain 1)
- LOC101259922 (clathrin heavy chain 1)
